NAD(+) biosynthesis in Marinobacter pelagius

Class: Cofactor biosynthesis. Proteins placed by automatic annotation (unreviewed entries).

Sub-pathway: iminoaspartate from L-aspartate (oxidase route)
Step 1 of 1: L-aspartate oxidase (EC 1.4.3.16). Genes: SAMN04487961_2800 (A0A1I4Y6G5)
  L-aspartate + O2 = iminosuccinate + H2O2 [RHEA:25876]

Sub-pathway: nicotinate D-ribonucleotide from nicotinate
Step 1 of 1: nicotinate phosphoribosyltransferase (EC 6.3.4.21). Genes: SAMN04487961_1616 (A0A1I4UWK3)
  5-phospho-alpha-D-ribose 1-diphosphate + nicotinate + ATP + H2O = nicotinate beta-D-ribonucleotide + ADP + phosphate + diphosphate [RHEA:36163]

Sub-pathway: quinolinate from iminoaspartate
Step 1 of 1: quinolinate synthase (EC 2.5.1.72). Genes: nadA (SAMN04487961_1048, A0A1I4T8I0)
  iminosuccinate + dihydroxyacetone phosphate = quinolinate + phosphate + 2 H2O + H(+) [RHEA:25888]

Sub-pathway: nicotinate D-ribonucleotide from quinolinate
Step 1 of 1: nicotinate-nucleotide diphosphorylase (carboxylating) (EC 2.4.2.19). Genes: SAMN04487961_2158 (A0A1I4WA29)
  nicotinate beta-D-ribonucleotide + CO2 + diphosphate = quinolinate + 5-phospho-alpha-D-ribose 1-diphosphate + 2 H(+) [RHEA:12733]

Sub-pathway: deamido-NAD(+) from nicotinate D-ribonucleotide
Step 1 of 1: nicotinate-nucleotide adenylyltransferase (EC 2.7.7.18). Genes: nadD (SAMN04487961_2907, A0A1I4YEU0)
  nicotinate beta-D-ribonucleotide + ATP + H(+) = deamido-NAD(+) + diphosphate [RHEA:22860]

Sub-pathway: NAD(+) from deamido-NAD(+) (L-Gln route)
Step 1 of 1: NAD(+) synthase (glutamine-hydrolyzing) (EC 6.3.5.1). Genes: nadE (SAMN04487961_3142, A0A1I4Z585)
  deamido-NAD(+) + L-glutamine + ATP + H2O = L-glutamate + AMP + diphosphate + NAD(+) + H(+) [RHEA:24384]
